Tetrahydrofolate biosynthesis in Thermolongibacillus altinsuensis

Class: Cofactor biosynthesis. Proteins placed by automatic annotation (unreviewed entries).

Sub-pathway: 2-amino-4-hydroxy-6-hydroxymethyl-7,8-dihydropteridine diphosphate from 7,8-dihydroneopterin triphosphate
Step 3 of 4: dihydroneopterin aldolase (EC 4.1.2.25). Genes: EDD69_11752 (A0A4R1QKR3)
  7,8-dihydroneopterin = 6-hydroxymethyl-7,8-dihydropterin + glycolaldehyde [RHEA:10540]
Step 4 of 4: 2-amino-4-hydroxy-6-hydroxymethyldihydropteridine diphosphokinase (EC 2.7.6.3). Genes: EDD69_11753 (A0A4R1QDE7)
  6-hydroxymethyl-7,8-dihydropterin + ATP = (7,8-dihydropterin-6-yl)methyl diphosphate + AMP + H(+) [RHEA:11412]

Sub-pathway: 7,8-dihydrofolate from 2-amino-4-hydroxy-6-hydroxymethyl-7,8-dihydropteridine diphosphate and 4-aminobenzoate
Step 1 of 2: dihydropteroate synthase (EC 2.5.1.15). Genes: EDD69_11751 (A0A4R1QAP7)
  (7,8-dihydropterin-6-yl)methyl diphosphate + 4-aminobenzoate = 7,8-dihydropteroate + diphosphate [RHEA:19949]

Sub-pathway: 5,6,7,8-tetrahydrofolate from 7,8-dihydrofolate
Step 1 of 1: dihydrofolate reductase (EC 1.5.1.3). Genes: EDD69_11026 (A0A4R1QKN6)
  (6S)-5,6,7,8-tetrahydrofolate + NADP(+) = 7,8-dihydrofolate + NADPH + H(+) [RHEA:15009]
